# Photosynthesis > photophosphorylation > ATP synthase complex > assembly

Organism: Zea mays
Source: MapMan bin assignment (MapMan store resource 537)

Photosynthesis > photophosphorylation > ATP synthase complex > assembly > assembly factor (CGL160) (1):
- LOC100384340 (uncharacterized LOC100384340)

Photosynthesis > photophosphorylation > ATP synthase complex > assembly > assembly factor (BFA1) (2):
LOC100276396, LOC100501372

Photosynthesis > photophosphorylation > ATP synthase complex > assembly > assembly factor (BFA3) (2):
- LOC100194108 (uncharacterized LOC100194108)
- Zm00001d006206

Identifier: 1.1.9.3
Parent bin: Photosynthesis > photophosphorylation > ATP synthase complex
Child terms with annotated genes: Photosynthesis > photophosphorylation > ATP synthase complex > assembly > assembly factor (CGL160) (1); Photosynthesis > photophosphorylation > ATP synthase complex > assembly > assembly factor (BFA1) (2); Photosynthesis > photophosphorylation > ATP synthase complex > assembly > assembly factor (BFA3) (2)
